# Ether lipid metabolism - Thalassomonas haliotis
KEGG pathway that00565
Organism: Thalassomonas haliotis (Prokaryotes > Bacteria > other Gammaproteobacteria > Thalassomonas)
Genes are placed on KEGG's reference pathway by orthology. The organism may not use every step.
Class: Metabolism > Lipid metabolism

[Reactions]
O-1-Alk-1-enyl-2-acyl-sn-glycero-3-phosphoethanolamine => 1-(1-Alkenyl)-sn-glycero-3-phosphoethanolamine. O-1-Alk-1-enyl-2-acyl-sn-glycero-3-phosphoethanolamine + H2O <=> 1-(1-Alkenyl)-sn-glycero-3-phosphoethanolamine + Carboxylate (R07379, EC 3.1.1.4). Catalysed by phospholipase A1/A2: H3N35_19950.
O-1-Alk-1-enyl-2-acyl-sn-glycero-3-phosphoethanolamine => 1-Alkenyl-2-acylglycerol. O-1-Alk-1-enyl-2-acyl-sn-glycero-3-phosphoethanolamine + H2O <=> 1-Alkenyl-2-acylglycerol + Ethanolamine phosphate (R07381, EC 3.1.4.3). Catalysed by phospholipase C: H3N35_08590.
1-Radyl-2-acyl-sn-glycero-3-phosphocholine => 1-Organyl-2-lyso-sn-glycero-3-phosphocholine. 1-Radyl-2-acyl-sn-glycero-3-phosphocholine + H2O <=> 1-Organyl-2-lyso-sn-glycero-3-phosphocholine + Carboxylate (R07387, EC 3.1.1.4). Catalysed by phospholipase A1/A2: H3N35_19950.

[Compounds on the reference map, across all species]
sn-Glycero-3-phosphocholine; Plasmenylcholine; sn-Glycero-3-phosphoethanolamine; 2-Acetyl-1-alkyl-sn-glycero-3-phosphate; 1-Alkyl-sn-glycerol; 1-Alkyl-2-acylglycerol; Acylglycerone phosphate; 1-Alkenyl-2-acylglycerol; O-Alkylglycerone phosphate; 1-Alkyl-2-acetyl-sn-glycerol; 1-Alkyl-sn-glycero-3-phosphate; 1-Organyl-2-lyso-sn-glycero-3-phosphocholine; 1-O-Alkyl-2-acetyl-3-acyl-sn-glycerol; 1-Alkyl-2-acylglycerophosphoethanolamine; 1-(1-Alkenyl)-sn-glycero-3-phosphocholine; 2-Acetyl-1-alkyl-sn-glycero-3-phosphocholine; 1-(1-Alkenyl)-sn-glycero-3-phosphoethanolamine; O-1-Alk-1-enyl-2-acyl-sn-glycero-3-phosphoethanolamine; 1-Radyl-2-acyl-sn-glycero-3-phosphocholine; 2-Acyl-1-alkyl-sn-glycero-3-phosphate; 1-(1-Alkenyl)-sn-glycerol; 1-(1-Alkenyl)-sn-glycero-3-phosphate; 2-Acyl-1-(1-alkenyl)-sn-glycero-3-phosphate; Seminolipid; Galactosyl-1-alkyl-2-acylglycerol

[Related pathways]
Glycerophospholipid metabolism
